Galactose metabolism - Diachasma alloeum
KEGG pathway dam00052
Organism: Diachasma alloeum (Eukaryotes > Animals > Insects > Hymenoptera)
The steps and any description are KEGG's general ones. This genome's genes are matched to them by orthology.
Class: Metabolism > Carbohydrate metabolism

Galactose degradation, Leloir pathway, galactose => alpha-D-glucose-1P (module M00632, complete in this genome)
(1) D-Galactose <=> alpha-D-Galactose (R10619, EC 5.1.3.3). Catalysed by aldose 1-epimerase: 107036771, 107039851, 107040417.
(2) alpha-D-Galactose => alpha-D-Galactose 1-phosphate. ATP + alpha-D-Galactose <=> ADP + alpha-D-Galactose 1-phosphate (R01092, EC 2.7.1.6). Catalysed by galactokinase: 107035524.
(3) alpha-D-Galactose 1-phosphate + UDP-glucose <=> UDP-alpha-D-galactose + D-Glucose 1-phosphate. UDP-glucose + alpha-D-Galactose 1-phosphate <=> D-Glucose 1-phosphate + UDP-alpha-D-galactose (R00955, EC 2.7.7.12). Catalysed by UDPglucose--hexose-1-phosphate uridylyltransferase: Galt (107037867).
(4) UDP-alpha-D-galactose <=> UDP-glucose. UDP-glucose <=> UDP-alpha-D-galactose (R00291, EC 5.1.3.2). Catalysed by UDP-glucose 4-epimerase: 107035981, Gale (107040910).

Further reactions
  D-Galactose <=> Galactitol. D-Galactose + NADH + H+ <=> Galactitol + NAD+ (R01093, EC 1.1.1.21). Catalysed by aldehyde reductase: 107044348, 107044349, 107044350, 107038055, 107038120, 107038121, 107039225, 107039235.
  D-Tagatose 6-phosphate <=> D-Tagatose 1,6-bisphosphate. D-Tagatose 6-phosphate + ATP <=> D-Tagatose 1,6-bisphosphate + ADP (R03236, EC 2.7.1.11). Catalysed by 6-phosphofructokinase 1: Pfk (107042204).
  D-Tagatose 6-phosphate <=> D-Tagatose 1,6-bisphosphate. CTP + D-Tagatose 6-phosphate <=> CDP + D-Tagatose 1,6-bisphosphate (R03237, EC 2.7.1.11). Catalysed by 6-phosphofructokinase 1: Pfk.
  D-Tagatose 6-phosphate <=> D-Tagatose 1,6-bisphosphate. UTP + D-Tagatose 6-phosphate <=> UDP + D-Tagatose 1,6-bisphosphate (R03238, EC 2.7.1.11). Catalysed by 6-phosphofructokinase 1: Pfk.
  D-Tagatose 6-phosphate <=> D-Tagatose 1,6-bisphosphate. ITP + D-Tagatose 6-phosphate <=> IDP + D-Tagatose 1,6-bisphosphate (R03239, EC 2.7.1.11). Catalysed by 6-phosphofructokinase 1: Pfk.
  D-Galactose <=> Galactitol. D-Galactose + NADPH + H+ <=> Galactitol + NADP+ (R01095, EC 1.1.1.21). Catalysed by aldehyde reductase: 107044348, 107044349, 107044350, 107038055, 107038120, 107038121, 107039225, 107039235.
  Lactose => alpha-D-Glucose + D-Galactose. Lactose + H2O <=> alpha-D-Glucose + D-Galactose (R01678, EC 3.2.1.23). Catalysed by beta-galactosidase: 107035557.
  alpha-D-Glucose <=> alpha-D-Glucose 6-phosphate. ATP + alpha-D-Glucose <=> ADP + alpha-D-Glucose 6-phosphate (R01786, EC 2.7.1.1). Catalysed by hexokinase: Hex-A (107043924), 107037358.
  Sucrose => D-Glucose + D-Fructose. Sucrose + H2O <=> D-Fructose + D-Glucose (R00801, EC 3.2.1.20). Catalysed by alpha-glucosidase: 107037586, 107037588, 107038161; lysosomal alpha-glucosidase: 107042227, 107044203.
  D-Glucose 1-phosphate <=> UDP-glucose. UTP + D-Glucose 1-phosphate <=> Diphosphate + UDP-glucose (R00289, EC 2.7.7.9). Catalysed by UTP--glucose-1-phosphate uridylyltransferase: UGP (107042465).
  D-Glucose 1-phosphate <=> alpha-D-Glucose 6-phosphate (R00959, EC 5.4.2.2). Catalysed by phosphoglucomutase: Pgm1 (107040989); phosphoglucomutase / phosphopentomutase: Pgm2a (107048169).

Compounds on the reference map, across all species
UDP-glucose; D-Glucose; UDP-alpha-D-galactose; D-Fructose 6-phosphate; Sucrose; D-Fructose; D-Glucose 1-phosphate; Glycerone phosphate; Glycerol; D-Glyceraldehyde 3-phosphate; D-Galactose; myo-Inositol; D-Mannose; Lactose; alpha-D-Glucose; alpha-D-Galactose 1-phosphate; Raffinose; D-Glyceraldehyde; alpha-D-Glucose 6-phosphate; D-Sorbitol; D-Tagatose; D-Galactonate; alpha-D-Galactose; D-Tagatose 6-phosphate; D-Galactose 6-phosphate; N-Acetyl-D-galactosamine; 2-Dehydro-3-deoxy-D-galactonate; alpha-D-Galactosyl-(1->3)-1D-myo-inositol; 2-Dehydro-3-deoxy-6-phospho-D-galactonate; Stachyose; Galactitol; D-Galactosamine; D-Galactono-1,5-lactone; D-Galactono-1,4-lactone; UDP-alpha-D-galactofuranose; D-Tagatose 1,6-bisphosphate; Lactose 6'-phosphate; Melibiitol; Epimelibiose; 3-beta-D-Galactosyl-sn-glycerol; Melibiose; D-Gal alpha 1->6D-Gal alpha 1->6D-Glucose; Galactan; Galactitol 1-phosphate; N-Acetyl-D-galactosamine 6-phosphate; D-Galactosamine 6-phosphate

Modules complete in this genome
  Galactose degradation, Leloir pathway, galactose => alpha-D-glucose-1P (M00632)
  UDP-Gal biosynthesis, Gal => UDP-Gal (M00554)

Related pathways
  Glycolysis / Gluconeogenesis; Pentose phosphate pathway; Pentose and glucuronate interconversions; Fructose and mannose metabolism; Amino sugar and nucleotide sugar metabolism
